Organism: Xanthomarina maritima. Proteins placed by automatic annotation (unreviewed entries).

Sub-pathway: L-isoleucine from 2-oxobutanoate
Step 4 of 4: branched-chain-amino-acid transaminase (EC 2.6.1.42). Genes: FVF61_04720 (A0A5D0GEZ1)
  L-isoleucine + 2-oxoglutarate = (S)-3-methyl-2-oxopentanoate + L-glutamate [RHEA:24801]
  L-valine + 2-oxoglutarate = 3-methyl-2-oxobutanoate + L-glutamate [RHEA:24813]
  L-leucine + 2-oxoglutarate = 4-methyl-2-oxopentanoate + L-glutamate [RHEA:18321]
Step 4 of 4: branched-chain-amino-acid transaminase (EC 2.6.1.42). Genes: FVF61_08705 (A0A5D0G6A8)
  L-valine + 2-oxoglutarate = 3-methyl-2-oxobutanoate + L-glutamate [RHEA:24813]
  L-isoleucine + 2-oxoglutarate = (S)-3-methyl-2-oxopentanoate + L-glutamate [RHEA:24801]
  L-leucine + 2-oxoglutarate = 4-methyl-2-oxopentanoate + L-glutamate [RHEA:18321]

Pathway: L-isoleucine biosynthesis (amino-acid biosynthesis) in Xanthomarina maritima.
